Predicted complex GPR151-STIMATE
Organism: Homo sapiens
Complex Portal accession: CPX-24374

Components:
- STIMATE (Store-operated calcium entry regulator STIMATE, UniProt Q86TL2)
- GPR151 (G protein-coupled receptor 151, UniProt Q8TDV0)

hu.MAP: huMAP3_03557.1
Evidence: machine learning method evidence used in automatic assertion (ECO:0008004)